# Cell cycle organisation > cytokinesis > preprophase microtubule organization > microtubule orientation-stabilizing factor (SABRE)

Organism: Pisum sativum
Source: MapMan bin assignment (PLAZA 5.0)

Genes assigned to this bin (1):
- Psat5g047200

Identifier: 13.4.1.5
Parent bin: Cell cycle organisation > cytokinesis > preprophase microtubule organization
